Protein modification > phosphorylation > TKL protein kinase superfamily > RLCK-VIII receptor-like protein kinase families
Brassica rapa, MapMan bin assignment (PLAZA 5.0)

Identifier: 18.4.1.38
Parent bin: Protein modification > phosphorylation > TKL protein kinase superfamily
Child terms with annotated genes: Protein modification > phosphorylation > TKL protein kinase superfamily > RLCK-VIII receptor-like protein kinase families > receptor-like protein kinase (RLCK-VIII) (18); Protein modification > phosphorylation > TKL protein kinase superfamily > RLCK-VIII receptor-like protein kinase families > receptor-like protein kinase (RLCK-VIII-sis) (1)

Protein modification > phosphorylation > TKL protein kinase superfamily > RLCK-VIII receptor-like protein kinase families > receptor-like protein kinase (RLCK-VIII) (18):
- BraA09t40602Z
- BraA04t18715Z
- BraA04t18653Z
- BraA09t42021Z
- BraA08t32528Z
- BraA05t19078Z
- BraA10t42793Z
- BraA05t19354Z
- BraA03t13168Z
- BraA01t03756Z
- BraA05t19260Z
- BraA03t11567Z
- BraA04t17872Z
- BraA05t20409Z
- BraA07t30107Z
- BraA04t15949Z
- BraA03t10992Z
- BraA05t22064Z

Protein modification > phosphorylation > TKL protein kinase superfamily > RLCK-VIII receptor-like protein kinase families > receptor-like protein kinase (RLCK-VIII-sis) (1):
- BraA07t29587Z
